A KEGG organism pathway
Organism: Candidatus Vallotiella hemipterorum (Prokaryotes > Bacteria > Betaproteobacteria > Vallotiella)
Derived from the reference map by orthology, which does not show that the pathway is active here.

Reaction sequence 1 (genes listed for only part of it):
Step 1: Acetyl-CoA + Oxaloacetate <=> Citrate. Citrate + CoA <=> Acetyl-CoA + H2O + Oxaloacetate (R00351, EC 2.3.3.1). Catalysed by citrate synthase: gltA (MYVALT_F_02050).
Step 2: Citrate <=> cis-Aconitate. Citrate <=> cis-Aconitate + H2O (R01325, EC 4.2.1.3). Catalysed by aconitate hydratase A / 2-methylisocitrate dehydratase: acoA (MYVALT_F_01960).
Step 3: cis-Aconitate <=> Isocitrate. Isocitrate <=> cis-Aconitate + H2O (R01900, EC 4.2.1.3). Catalysed by aconitate hydratase A / 2-methylisocitrate dehydratase: acoA.
Step 4: Isocitrate => Glyoxylate. Reaction R00479. No gene is listed for this step.
Step 5: Acetyl-CoA + Glyoxylate => (S)-Malate. Reaction R00472 or R00473 then R10612. No gene is listed for this step.
Step 6: (S)-Malate <=> Oxaloacetate. (S)-Malate + NAD+ <=> Oxaloacetate + NADH + H+ (R00342, EC 1.1.1.37). Catalysed by malate dehydrogenase: mdh (MYVALT_F_01970).

Further reactions:
2-Phosphoglycolate => Glycolate. 2-Phosphoglycolate + H2O <=> Glycolate + Orthophosphate (R01334, EC 3.1.3.18). Catalysed by phosphoglycolate phosphatase: MYVALT_G_02690.
Glycine => L-Serine. 5,10-Methylenetetrahydrofolate + Glycine + H2O <=> Tetrahydrofolate + L-Serine (R00945, EC 2.1.2.1). Catalysed by glycine hydroxymethyltransferase: glyA1 (MYVALT_F_02210).
Glycine => Ammonia. Glycine + Tetrahydrofolate + NAD+ <=> 5,10-Methylenetetrahydrofolate + Ammonia + CO2 + NADH + H+ (R01221, EC 1.4.1.27). Catalysed by dihydrolipoyl dehydrogenase: lpd (MYVALT_F_02300), odhL (MYVALT_F_03320).
4-Hydroxy-2-oxoglutarate <=> Pyruvate + Glyoxylate (R00470, EC 4.1.3.42). Catalysed by 2-dehydro-3-deoxyphosphogluconate aldolase / (4S)-4-hydroxy-2-oxoglutarate aldolase: eda (MYVALT_F_00560).

Compounds on the reference map, across all species:
Oxygen; CO2; Ammonia; Pyruvate; Acetyl-CoA; L-Glutamate; 2-Oxoglutarate; Hydrogen peroxide; Acetate; Oxaloacetate; Glycine; Succinate; Glyoxylate; L-Aspartate; Formate; L-Glutamine; L-Serine; Succinyl-CoA; Propanoyl-CoA; Glycerone phosphate; Butanoyl-CoA; (S)-Malate; Citrate; Glycolate; Hydroxypyruvate; 3-Phospho-D-glycerate; Oxalate; D-Glycerate; Glycolaldehyde; Isocitrate; Oxalyl-CoA; Acetoacetyl-CoA; cis-Aconitate; meso-Tartaric acid; 2-Phospho-D-glycerate; (S)-Methylmalonyl-CoA; Formyl-CoA; Crotonoyl-CoA; Pentanoyl-CoA; (R,R)-Tartaric acid; Dihydroxyfumarate; 2-Phosphoglycolate; 4-Hydroxy-2-oxoglutarate; 2-Hydroxy-3-oxopropanoate; D-Ribulose 1,5-bisphosphate; (R)-Methylmalonyl-CoA; Ethylene glycol; Mesaconate; 3-Ethylmalate; 3-Oxalomalate; 3-Propylmalate; Formyl phosphate; 2-Hydroxy-3-oxoadipate; 2-Hydroxy-3-oxosuccinate; trans-2,3-Epoxysuccinate; (R)-3-Hydroxybutanoyl-CoA; L-threo-3-Methylaspartate; L-Malyl-CoA; Iminoaspartate; L-erythro-3-Methylmalyl-CoA; 2-Methylfumaryl-CoA; N-Formylderivatives; (2S)-Ethylmalonyl-CoA; (2S)-Methylsuccinyl-CoA; D-erythro-3-Hydroxyaspartate; (2R)-Ethylmalonyl-CoA; D-Ribulose 1-phosphate

This pathway is Glyoxylate and dicarboxylate metabolism - Candidatus Vallotiella hemipterorum.
KEGG pathway vtr00630
Class: Metabolism > Carbohydrate metabolism

Related pathways:
Glycolysis / Gluconeogenesis; Citrate cycle (TCA cycle); Pentose phosphate pathway; Purine metabolism; Alanine, aspartate and glutamate metabolism; Glycine, serine and threonine metabolism; Cysteine and methionine metabolism; Pyruvate metabolism; Carbon fixation by Calvin cycle; Vitamin B6 metabolism
